Lipoic acid metabolism - Leeuwenhoekiella obamensis FRT2
KEGG pathway lom00785
Organism: Leeuwenhoekiella obamensis FRT2
Projected from a reference pathway through KEGG orthologs, so not all of it need apply to this organism.
Only part of this genome's gene assignments is listed here.
Class: Metabolism > Metabolism of cofactors and vitamins

Glycine cleavage system (module M00621, partly present):
1) Glycine + Lipoylprotein => [Protein]-S8-aminomethyldihydrolipoyllysine + CO2. Reaction R03425.
2) [Protein]-S8-aminomethyldihydrolipoyllysine + Tetrahydrofolate <=> Dihydrolipoylprotein + 5,10-Methylenetetrahydrofolate + Ammonia (R04125, EC 2.1.2.10). Catalysed by glycine cleavage system T protein (aminomethyltransferase): gcvT (FRT2_09440).
3) Dihydrolipoylprotein <=> Lipoylprotein. Dihydrolipoylprotein + NAD+ <=> Lipoylprotein + NADH + H+ (R03815, EC 1.8.1.4). Catalysed by dihydrolipoyl dehydrogenase: lpdA_1 (FRT2_14490), lpdA_2 (FRT2_15880).
4) From the substrate of step 2: Glycine + Tetrahydrofolate => Ammonia + 5,10-Methylenetetrahydrofolate. Glycine + Tetrahydrofolate + NAD+ <=> 5,10-Methylenetetrahydrofolate + Ammonia + CO2 + NADH + H+ (R01221, EC 1.4.1.27). Catalysed by dihydrolipoyl dehydrogenase: lpdA_1, lpdA_2; glycine cleavage system T protein (aminomethyltransferase): gcvT.

Further reactions:
- Enzyme N6-(dihydrolipoyl)lysine <=> Enzyme N6-(lipoyl)lysine. Enzyme N6-(dihydrolipoyl)lysine + NAD+ <=> Enzyme N6-(lipoyl)lysine + NADH + H+ (R07618, EC 1.8.1.4). Catalysed by dihydrolipoyl dehydrogenase: lpdA_1, lpdA_2.
